Path2Models BMID000000141402: Folate biosynthesis
Organism: Burkholderia sp. (strain 383)
28 reactions and 29 genes.
The model assigns no subsystems; reactions are grouped by the KEGG pathway of their KEGG reaction, so a group may be only a fragment of its pathway. Arrows are two-way because the pipeline did not curate directions.

reaction | equation | compartment | EC | gene rule | PMID
MNXR14999_i: dihydrofolate:NAD+ oxidoreductase | H(+) + NADH(2-) + folate <-> dihydrofolate(2-) + NAD(+) | intracellular | 1.5.1.3 | Bcep18194_A4196 | -
MNXR14705_i: 5,6,7,8-tetrahydrofolate:NAD+ oxidoreductase | H(+) + NADH(2-) + dihydrofolate(2-) <-> (6S)-5,6,7,8-tetrahydrofolate + NAD(+) | intracellular | 1.5.1.3 | Bcep18194_A4196 | -
MNXR14706_i: 5,6,7,8-tetrahydrofolate:NAD+ oxidoreductase | 2 H(+) + 2 NADH(2-) + folate <-> (6S)-5,6,7,8-tetrahydrofolate + 2 NAD(+) | intracellular | 1.5.1.3 | Bcep18194_A4196 | -
MNXR1561_i: 5,6,7,8-tetrahydrofolate:NADP+ oxidoreductase | H(+) + dihydrofolate(2-) + NADPH <-> NADP(+) + (6S)-5,6,7,8-tetrahydrofolate | intracellular | 1.5.1.3 | Bcep18194_A4196 or MetaCyc_GHLS_1045_MONOMER | -
MNXR2269_i: dihydrofolate:NADP+ oxidoreductase | H(+) + NADPH + folate <-> dihydrofolate(2-) + NADP(+) | intracellular | 1.5.1.3 | Bcep18194_A4196 | -
MNXR32670_i: 7,8-dihydropteroate:L-glutamate ligase (ADP-forming) | H(+) + dihydrofolate(2-) + ADP + phosphate <-> ATP + L-glutamate + 7,8-dihydropteroate | intracellular | 6.3.2.12, 6.3.2.17 | Bcep18194_B2121 | -
MNXR55231_i: 2-amino-4-hydroxy-6-hydroxymethyl-7,8-dihydropteridine-diphosphate:4-aminobenzoate 2-amino-4-hydroxydihydropteridine-6-methenyltransferase | 2-Amino-4-hydroxy-6-hydroxymethyl-7,8-dihydropteridine diphosphate + 4-aminobenzoate <-> diphosphate(3-) + 7,8-dihydropteroate | intracellular | 2.5.1.15 | Bcep18194_A4440 or MetaCyc_GHLS_1295_MONOMER | -
MNXR1587_i: 2-amino-4-hydroxy-6-hydroxymethyl-7,8-dihydropteridine:4-aminobenzoate 2-amino-4-hydroxydihydropteridine-6-methenyltransferase | H2O + 7,8-dihydropteroate <-> 4-aminobenzoate + 2-amino-6-(hydroxymethyl)-7,8-dihydropteridin-4-ol | intracellular | 2.5.1.15 | Bcep18194_A4440 | -
MNXR55638_i: ATP:2-amino-4-hydroxy-6-hydroxymethyl-7,8-dihydropteridine 6'-pyrophosphotransferase | H(+) + 2-Amino-4-hydroxy-6-hydroxymethyl-7,8-dihydropteridine diphosphate + AMP <-> ATP + 2-amino-6-(hydroxymethyl)-7,8-dihydropteridin-4-ol | intracellular | 2.7.6.3 | Bcep18194_A3844 or MetaCyc_GHLS_685_MONOMER | -
MNXR1567_i: 2-amino-4-hydroxy-6-(D-erythro-1,2,3-trihydroxypropyl)-7,8-dihydropteridine glycolaldehyde-lyase | 7,8-dihydroneopterin <-> glycolaldehyde + 2-amino-6-(hydroxymethyl)-7,8-dihydropteridin-4-ol | intracellular | 4.1.2.25 | Bcep18194_A6328 or Bcep18194_B0490 or MetaCyc_GHLS_3908_MONOMER or MetaCyc_GHLS_3217_MONOMER | -
MNXR467_i: 4-amino-4-deoxychorismate pyruvate-lyase | H(+) + pyruvate + 4-aminobenzoate <-> 4-amino-4-deoxychorismate(1-) | intracellular | 4.1.3.38 | Bcep18194_A3841 or MetaCyc_GHLS_2058_MONOMER | -
MNXR30623_i: chorismate:L-glutamine aminotransferase | chorismate(2-) + L-glutamine zwitterion <-> 4-amino-4-deoxychorismate(1-) + L-glutamate | intracellular | 2.6.1.85 | Bcep18194_A3841 or MetaCyc_GHLS_456_MONOMER | -
MNXR36005_i: Tetrahydrofolyl-[Glu](n):L-glutamate gamma-ligase (ADP-forming) | Tetrahydrofolyl-[Glu](n) + ATP + L-glutamate <-> Tetrahydrofolyl-[Glu](n) + ADP + phosphate | intracellular | 6.3.2.17 | Bcep18194_B2121 | -
MNXR55940_i: Tetrahydrofolate:L-glutamate gamma-ligase (ADP-forming) | ATP + (6S)-5,6,7,8-tetrahydrofolate + L-glutamate <-> a tetrahydrofolate-glutamate + ADP + phosphate | intracellular | 6.3.2.17 | Bcep18194_B2121 | -
MNXR61132_i: GTP 8,9-lyase (cyclic pyranopterin monophosphate-forming) | H2O + GTP <-> diphosphate(3-) + cyclic pyranopterin monophosphate hydrate | intracellular | 4.1.99.18 | Bcep18194_A4222 or Bcep18194_A5969 or Bcep18194_C6965 | -
MNXR61133_i: R09395 | cyclic pyranopterin monophosphate hydrate + 2 a sulfur acceptor <-> Molybdopterin | intracellular | - | Bcep18194_A5151 or Bcep18194_A5152 | -
MNXR1717_i: R04638 | H2O + 7,8-dihydroneopterin 3'-triphosphate(4-) <-> H(+) + diphosphate(3-) + 7,8-dihydroneopterin 3'-phosphate(2-) | intracellular | 3.6.1.-, 3.6.1.n4 | - | -
MNXR1716_i: R04621 | phosphate + 7,8-dihydroneopterin <-> 7,8-dihydroneopterin 3'-phosphate(2-) + H2O | intracellular | 3.6.1.- | - | -
MNXR14707_i: 5,6,7,8-tetrahydrofolate:NADP+ oxidoreductase | 2 H(+) + 2 NADPH + folate <-> 2 NADP(+) + (6S)-5,6,7,8-tetrahydrofolate | intracellular | 1.5.1.3 | Bcep18194_A4196 | -
MNXR8748_i: 7-aminomethyl-7-carbaguanine:NADP+ oxidoreductase | 3 H(+) + 7-cyano-7-deazaguanine + 2 NADPH <-> 7-ammoniomethyl-7-deazaguanine + 2 NADP(+) | intracellular | 1.7.1.13 | Bcep18194_A6065 or MetaCyc_GHLS_2953_MONOMER | -
MNXR59148_i: GTP 8,9-hydrolase | H(+) + H2O + GTP <-> Formamidopyrimidine nucleoside triphosphate | intracellular | 3.5.4.16 | Bcep18194_B3132 | -
MNXR59764_i: formamidopyrimidine nucleoside triphosphate amidohydrolase | H2O + Formamidopyrimidine nucleoside triphosphate <-> 2 H(+) + formate + triaminopyrimidine triphosphate | intracellular | 3.5.4.16 | Bcep18194_B3132 | -
MNXR59765_i: 2,5-Diaminopyrimidine nucleoside triphosphate mutase | H(+) + triaminopyrimidine triphosphate <-> 2,5-Diamino-6-(5'-triphosphoryl-3',4'-trihydroxy-2'-oxopentyl)- amino-4-oxopyrimidine | intracellular | 3.5.4.16 | Bcep18194_B3132 | -
MNXR59688_i: 2-Amino-4-hydroxy-6-(erythro-1,2,3-trihydroxypropyl) dihydropteridine triphosphate hydrolase | H(+) + H2O + 7,8-dihydroneopterin 3'-triphosphate(4-) <-> 2,5-Diamino-6-(5'-triphosphoryl-3',4'-trihydroxy-2'-oxopentyl)- amino-4-oxopyrimidine | intracellular | 3.5.4.16 | Bcep18194_B3132 | -
MNXR19155_i: 7-carboxy-7-carbaguanine:ammonia ligase (ADP-forming) | H(+) + H2O + 7-cyano-7-deazaguanine + ADP + phosphate <-> NH4(+) + ATP + 7-carboxy-7-deazaguanine | intracellular | 6.3.4.20 | Bcep18194_A6470 | -
MNXR603_i: 2-Amino-4-hydroxy-6-(erythro-1,2,3-trihydroxypropyl) dihydropteridine triphosphate phosphohydrolase (alkaline optimum) | 3 H2O + 7,8-dihydroneopterin 3'-triphosphate(4-) <-> 2 H(+) + 3 phosphate + 7,8-dihydroneopterin | intracellular | 3.1.3.1 | Bcep18194_B2852 or Bcep18194_B2853 | -
MNXR4511_i: 2-amino-4-hydroxy-6-(erythro-1,2,3-trihydroxypropyl) dihydropteridine triphosphate lyase | H(+) + triphosphate(4-) + 6-pyruvoyl-5,6,7,8-tetrahydropterin <-> H(+) + 7,8-dihydroneopterin 3'-triphosphate(4-) | intracellular | 4.2.3.12 | Bcep18194_A6468 or Bcep18194_B0318 or MetaCyc_GHLS_3731_MONOMER or MetaCyc_GHLS_3357_MONOMER | -
MNXR19140_i: 7,8-dihydroneopterin 3'-triphosphate acetaldehyde-lyase (6-carboxy-5,6,7,8-tetrahydropterin and triphosphate-forming) | H(+) + H2O + 7,8-dihydroneopterin 3'-triphosphate(4-) <-> 2 H(+) + 6-carboxy-5,6,7,8-tetrahydropterin + triphosphate(4-) + acetaldehyde | intracellular | 4.1.2.50 | Bcep18194_A6468 or Bcep18194_B0318 | -